thioredoxin pathway

Organism: Arabidopsis lyrata
Source: AlyrataCyc enzyme list, placed on PMN pathways by enzyme name (computationally predicted pathway/genome database)

Identifier: THIOREDOX-PWY
Pathway class: Reductant Biosynthesis
Evidence in the reference record: experimental

Summary (from the reference record of this pathway):
General background: Thioredoxins are ubiquitous small proteins, i.e. thiol:disulfide oxidoreductases, which contain a reactive disulfide bridge. Therefore reduced thioredoxins have the ability to regulate a vast number of physiological functions by reducing disulfide bridges on target proteins. The so oxidized thiredoxins are then reduced back by thioredoxin reductases; the cyclic process referred to as thioredoxin system [PMID 15012197]. Thioredoxins are found in different cellular components such as cytosol (TRXh), mitochondria and chloroplasts (TRXm, f, x and y). Those thioredoxins are reduced by different electron donor systems; the chloroplastic thioredoxins using ferredoxin and the cytosolic/mitochondrial thioredoxins NADPH as electron source [PMID 15642341]. About the pathway: Two genes (NTRA, NTRB) encoding cytosolic and mitochondrial isoforms of thioredoxin disulfide reductase have been identified and partially characterized in Arabidopsis thaliana [PMID 8308900]. Using knock-out mutants of Arabidopsis the two genes have been shown to both express two splice variants each, encoding for cytosolic and mitochondrial isoforms. The results indicate that NTRA codes mainly for the cytosolic isoform and NTRB represents the major mitochondrial form [PMID 8308900] [PMID 15642341]. Recently a third isoform NTRC has been identified in rice which counterpart in Arabidopsis thaliana appears to be involved in plant protection against oxidative stress [PMID 15292215].

Reaction steps:
1. an oxidized thioredoxin + NADPH + H+ => a reduced thioredoxin + NADP+ (EC 1.8.1.9; THIOREDOXIN-REDUCT-NADPH-RXN)
   enzyme: thioredoxin reductase, encoded by AL6G32030, AL7G39770, AL7G39720, AL7G39750, AL7G39760, AL6G24730, AL7G15710, AL3G51100, AL3G10090, AL3G47820, AL5G45730, AL5G45740, AL6G29870, AL3G35530, AL3G50290, AL4G39980, AL2G37570, AL5G36010, AL5G45710, AL4G47460, AL1G12470, AL4G47450, AL1G16840, AL8G40060, AL8G40050, AL4G25420, AL39U10030, AL39U10040, AL7G39740, AL7G23770, AL7G39730, AL7G49550
   follows step 2
2. a reduced thioredoxin + an oxidized electron carrier => an oxidized thioredoxin + a reduced two electron carrier (THIOREDOXIN-RXN)
   no enzyme is linked to this step in the database

Genes (32): AL6G32030, AL7G39770, AL7G39720, AL7G39750, AL7G39760, AL6G24730, AL7G15710, AL3G51100, AL3G10090, AL3G47820, AL5G45730, AL5G45740, AL6G29870, AL3G35530, AL3G50290, AL4G39980, AL2G37570, AL5G36010, AL5G45710, AL4G47460, AL1G12470, AL4G47450, AL1G16840, AL8G40060, AL8G40050, AL4G25420, AL39U10030, AL39U10040, AL7G39740, AL7G23770, AL7G39730, AL7G49550
